CDP-diacylglycerol biosynthesis in Allobosea psychrotolerans

Class: Phospholipid metabolism. Proteins placed by automatic annotation (unreviewed entries).

Sub-pathway: CDP-diacylglycerol from sn-glycerol 3-phosphate
Step 3 of 3: phosphatidate cytidylyltransferase (EC 2.7.7.41). Genes: CYD53_102253 (A0A2S4MLX0)
  a 1,2-diacyl-sn-glycero-3-phosphate + CTP + H(+) = a CDP-1,2-diacyl-sn-glycerol + diphosphate [RHEA:16229]
